Organism: Liquorilactobacillus cacaonum DSM 21116. Proteins placed by automatic annotation (unreviewed entries).

Sub-pathway: (S)-dihydroorotate from bicarbonate
Step 1 of 3: carbamoyl-phosphate synthase (glutamine-hydrolyzing) (EC 6.3.5.5); glutaminase (EC 3.5.1.2). Genes: carA (FC80_GL001147, A0A0R2CFG1)
  hydrogencarbonate + L-glutamine + 2 ATP + H2O = carbamoyl phosphate + L-glutamate + 2 ADP + phosphate + 2 H(+) [RHEA:18633]
  L-glutamine + H2O = L-glutamate + NH4(+) [RHEA:15889]
Step 1 of 3: carbamoyl-phosphate synthase (glutamine-hydrolyzing) (EC 6.3.5.5); carbamoyl-phosphate synthase (ammonia) (EC 6.3.4.16). Genes: carB (FC80_GL001146, A0A0R2CQ11)
  hydrogencarbonate + L-glutamine + 2 ATP + H2O = carbamoyl phosphate + L-glutamate + 2 ADP + phosphate + 2 H(+) [RHEA:18633]
  hydrogencarbonate + NH4(+) + 2 ATP = carbamoyl phosphate + 2 ADP + phosphate + 2 H(+) [RHEA:18029]
Step 2 of 3: aspartate carbamoyltransferase (EC 2.1.3.2). Genes: pyrB (FC80_GL001149, A0A0R2CP58)
  carbamoyl phosphate + L-aspartate = N-carbamoyl-L-aspartate + phosphate + H(+) [RHEA:20013]
Step 3 of 3: dihydroorotase (EC 3.5.2.3). Genes: pyrC (FC80_GL001148, A0A0R2CF20)
  (S)-dihydroorotate + H2O = N-carbamoyl-L-aspartate + H(+) [RHEA:24296]

Sub-pathway: UMP from orotate
Step 1 of 2: orotate phosphoribosyltransferase (EC 2.4.2.10). Genes: pyrE (FC80_GL001143, A0A0R2CR91)
  orotidine 5'-phosphate + diphosphate = orotate + 5-phospho-alpha-D-ribose 1-diphosphate [RHEA:10380]
Step 2 of 2: orotidine-5'-phosphate decarboxylase (EC 4.1.1.23). Genes: pyrF (FC80_GL001144, A0A0R2CJW0)
  orotidine 5'-phosphate + H(+) = UMP + CO2 [RHEA:11596]

Not placed at a step:
Member: dihydroorotate oxidase (fumarate) (EC 1.3.98.1). Genes: pyrD (FC80_GL001145, A0A0R2CFZ8)
  (S)-dihydroorotate + fumarate = orotate + succinate [RHEA:30059]
  (S)-dihydroorotate + A = orotate + AH2 [RHEA:18073]

Pathway: UMP biosynthesis via de novo pathway (pyrimidine metabolism) in Liquorilactobacillus cacaonum DSM 21116.
